PHAs Metabolism in Hymenobacter gelipurpurascens DSM 11116
Subsystem of EMBL GEMs Hymenobacter gelipurpurascens DSM 11116, a genome-scale metabolic model of Hymenobacter gelipurpurascens DSM 11116. It holds 4 reactions and 1 gene.
The model file names no subsystems; reactions are grouped by the subsystem or pathway that their identifiers have in BiGG, VMH, KEGG or MetaCyc, so a group may be only a fragment of its pathway.

1. 3 Hydroxyacyl ACPCoA Transacylase (3HAACOAT120)
   (R)-3-Hydroxydodecanoyl-[acyl-carrier protein] + CoA <-> Acyl carrier protein + (R)-3-Hydroxydodecanoyl-CoA  (cytosol)

2. 3 Hydroxyacyl ACPCoA Transacylase (3HAACOAT80)
   (R)-3-Hydroxyoctanoyl-[acyl-carrier protein] + CoA <-> Acyl carrier protein + (R)-Hydroxyoctanoyl-CoA  (cytosol)

3. 3R  3 Hydroxyacyl CoANADP oxidoreductase (RHACOAR80), EC 1.1.1.36
   3-Oxooctanoyl-CoA + H+ + NADPH <-> NADP+ + (R)-Hydroxyoctanoyl-CoA  (cytosol)
   Genes: WP_088844631.1

4. R  Hydroxyacyl CoANADP oxidoreductase (RHACOAR120)
   3-Oxododecanoyl-CoA + H+ + NADPH <-> NADP+ + (R)-3-Hydroxydodecanoyl-CoA  (cytosol)
   Genes: WP_088844631.1